Pathway: Collecting duct acid secretion - Vicugna pacos (alpaca)
KEGG pathway vpc04966
Organism: Vicugna pacos (alpaca) (Eukaryotes > Animals > Mammals > Artiodactyla)
Genes are placed on KEGG's reference pathway by orthology. The organism may not use every step.
Class: Organismal Systems > Excretory system

One of the important roles of the collecting duct segment of the kidney nephron is acid secretion. As daily food intake loads acid into the body, urinary acid excretion is essential, and urine pH can drop as low as 4.5. The alpha-intercalated cell of collecting duct is the main responsible for hydrogen secretion into the urine. The carbon dioxide, which is generated in the cells and enters from the blood, is changed to carbonic acid. This carbonic acid is divided into hydrogen ion and bicarbonate ion. Intracellular CA II catalyses the formation of these ions. The hydrogen ion is secreted into the lumen by the luminal H(+)-ATPase. The bicarbonate ion is transported to the blood side by the anion exchanger type 1. Hydrogen ion in the lumen is trapped by urinary buffers. These include ammonium and phosphate.

## Genes
- ATP4A (102530856): potassium-transporting ATPase alpha chain 1 isoform X2 [K01542; EC 7.2.2.19]
- ATP4B (102526679): potassium-transporting ATPase subunit beta [K01543; EC 7.2.2.19]
- ATP6V1A (102542005): V-type proton ATPase catalytic subunit A [K02145; EC 7.1.2.2]
- ATP6V0D2 (102525612): V-type H+-transporting ATPase subunit d [K02146]
- ATP6V0D1 (102530790): V-type H+-transporting ATPase subunit d [K02146]
- ATP6V1B1 (102525520): V-type proton ATPase subunit B, kidney isoform isoform X2 [K02147]
- ATP6V1B2 (102527996): V-type proton ATPase subunit B, brain isoform [K02147]
- ATP6V1C1 (102533858): V-type H+-transporting ATPase subunit C [K02148]
- ATP6V1C2 (102545912): V-type H+-transporting ATPase subunit C [K02148]
- ATP6V1D (102543728): V-type H+-transporting ATPase subunit D [K02149]
- ATP6V1E2 (102533468): V-type H+-transporting ATPase subunit E [K02150]
- ATP6V1E1 (102537581): V-type H+-transporting ATPase subunit E [K02150]
- ATP6V1F (102540127): V-type H+-transporting ATPase subunit F [K02151]
- ATP6V1G3 (102533371): V-type H+-transporting ATPase subunit G [K02152]
- 102534922: V-type H+-transporting ATPase subunit G [K02152]
- ATP6V1G2 (102540853): V-type H+-transporting ATPase subunit G [K02152]
- ATP6V1G1 (107034272): V-type H+-transporting ATPase subunit G [K02152]
- ATP6V0E1 (102538385): V-type H+-transporting ATPase subunit e [K02153]
- 116281853: V-type H+-transporting ATPase subunit e [K02153]
- TCIRG1 (102526052): V-type proton ATPase 116 kDa subunit a [K02154]
- ATP6V0A1 (102540186): V-type proton ATPase 116 kDa subunit a isoform X1 [K02154]
- ATP6V0A2 (102541894): V-type proton ATPase 116 kDa subunit a isoform X1 [K02154]
- ATP6V0A4 (102545903): V-type proton ATPase 116 kDa subunit a [K02154]
- ATP6V0C (102527654): V-type H+-transporting ATPase 16kDa proteolipid subunit [K02155]
- 102528335: band 3 anion transport protein [K06573]
- SLC12A7 (102538631): solute carrier family 12 (potassium/chloride transporter), member 7 [K13627]
